Entner-Doudoroff pathway III (semi-phosphorylative) in Chondrus crispus
Subsystem of ccrgem Chondrus 1.3, a genome-scale metabolic model of Chondrus crispus. It holds 4 reactions and 19 genes.

1. pyruvate kinase I
   ATP + pyruvate <-> phosphoenolpyruvate + ADP + H+  (cytosol)
   Genes: (CHC_T00008482001_1) or (CHC_T00008652001_1) or (CHC_T00008530001_1) or (CHC_T00008482001) or (CHC_T00008652001) or (CHC_T00008530001)

2. enolase
   2-phospho-D-glycerate <-> phosphoenolpyruvate + H2O  (cytosol)
   Genes: (CHC_T00008696001_1) or (CHC_T00009127001_1) or (CHC_T00009127001) or (CHC_T00008696001) or (CHC_T00008490001)

3. 2-Phospho-D-glycerate 2,3-phosphomutase
   2-phospho-D-glycerate <-> 3-phospho-D-glycerate  (cytosol)
   Genes: (CHC_T00001519001_1) or (CHC_T00004201001_1) or (CHC_T00007707001_1) or (CHC_T00000449001_1) or (CHC_T00001241001_1) or (CHC_T00004490001_1)

4. aldehyde dehydrogenase, (NAD) activity
   NAD+ + D-glyceraldehyde 3-phosphate + H2O -> 2 H+ + 3-phospho-D-glycerate + NADH  (cytosol)
   Genes: (CHC_T00008341001_1) or (CHC_T00008341001)

Genes: CHC_T00008482001_1, CHC_T00008652001_1, CHC_T00008530001_1, CHC_T00008482001, CHC_T00008652001, CHC_T00008530001, CHC_T00001519001_1, CHC_T00004201001_1, CHC_T00007707001_1, CHC_T00000449001_1, CHC_T00001241001_1, CHC_T00004490001_1, CHC_T00008696001_1, CHC_T00009127001_1, CHC_T00009127001, CHC_T00008696001, CHC_T00008490001, CHC_T00008341001_1, CHC_T00008341001